Organism: Erythrobacter sanguineus. Proteins placed by automatic annotation (unreviewed entries).

Sub-pathway: dimethylallyl diphosphate from (2E)-4-hydroxy-3-methylbutenyl diphosphate
Step 1 of 1: 4-hydroxy-3-methylbut-2-enyl diphosphate reductase (EC 1.17.7.4). Genes: ispH (SAMN02745193_01502, A0A1M7SDY2)
  dimethylallyl diphosphate + 2 oxidized [2Fe-2S]-[ferredoxin] + H2O = (2E)-4-hydroxy-3-methylbut-2-enyl diphosphate + 2 reduced [2Fe-2S]-[ferredoxin] + 2 H(+) [RHEA:24825]
  isopentenyl diphosphate + 2 oxidized [2Fe-2S]-[ferredoxin] + H2O = (2E)-4-hydroxy-3-methylbut-2-enyl diphosphate + 2 reduced [2Fe-2S]-[ferredoxin] + 2 H(+) [RHEA:24488]

Pathway: dimethylallyl diphosphate biosynthesis (isoprenoid biosynthesis) in Erythrobacter sanguineus.
